Metabolic network bigg_iJN1463 of Pseudomonas putida (strain ATCC 47054 / DSM 6125 / CFBP 8728 / NCIMB 11950 / KT2440): one group of reactions.

- Glutathione peridoxase (GTHPi): 2 glutathione + H2O2 => glutathione disulfide + 2 H2O [cytoplasm]. Genes: PP_1874 or PP_1686 or PP_0777
- NADH peroxidase (NADHPO): NADH + H(+) + H2O2 => NAD(+) + 2 H2O [cytoplasm]. Genes: PP_2440 and PP_2439
- Hydrogen peroxide reductase (thioredoxin) (THIORDXi): H2O2 + Thioredoxin => [thioredoxin]-disulfide + 2 H2O [cytoplasm]. Genes: (PP_5215 and PP_1235) or (PP_5069 and PP_1235) or (PP_1235 and PP_0510)
- Catalase periplasm (CATpp): 2 H2O2 => O2 + 2 H2O [periplasmic space]. Genes: PP_2887 or PP_0481
- Catalase (CAT): 2 H2O2 => O2 + 2 H2O [cytoplasm]. Genes: PP_3668 or PP_0115

Group: Oxidoreductases: acting on a peroxide as acceptor (EC 1.11)
